Photosynthesis > photophosphorylation > photosystem II > assembly > LHCII-stabilizing factor  (SEP3)
Populus trichocarpa, MapMan bin assignment (PLAZA 5.0)

Identifier: 1.1.1.3.23
Parent bin: Photosynthesis > photophosphorylation > photosystem II > assembly

Genes assigned to this bin (2):
- LOC18096893 (light-harvesting complex-like protein 3 isotype 1, chloroplastic)
- LOC18094557 (light-harvesting complex-like protein 3 isotype 1, chloroplastic)
